Lelliottia_amnigena_S13_bc13_testmultiplegenomes (TheMEMOLab/SalmonMicrobialGenomeAtlas_SMGA), a genome-scale metabolic model of Lelliottia amnigena: subsystems with one or two reactions
The model file names no subsystems; reactions are grouped by the subsystem or pathway that their identifiers have in BiGG, VMH, KEGG or MetaCyc, so a group may be only a fragment of its pathway.

(aminomethyl)phosphonate degradation
- H2O + Diphosphate => H+ + 2 Phosphate in the cytosol. diphosphate phosphohydrolase (EC 3.6.1.1), encoded by Lelliottia_amnigena_S13_bc13__testmultiplegenomes.RAST.CDS.1302 or Lelliottia_amnigena_S13_bc13__testmultiplegenomes.RAST.CDS.3386.

iron reduction and absorption
- H+ + 2 Fe2+ + NAD+ <=> 2 Iron (Fe3+) + NADH in the cytosol. Fe2 plus NAD plus oxidoreductase (EC 1.16.1.7), encoded by unknown gene.

pyruvate fermentation to acetate and lactate I
- Pyruvate + NAD+ + CoA => CO2 + NADH + Acetyl-CoA in the cytosol. pyruvate NAD plus 2 oxidoreductase CoA acetylating (EC 1.2.1.-, 1.2.1.M10, 1.2.4.1), encoded by Lelliottia_amnigena_S13_bc13__testmultiplegenomes.RAST.CDS.3089 or Lelliottia_amnigena_S13_bc13__testmultiplegenomes.RAST.CDS.3091 or Lelliottia_amnigena_S13_bc13__testmultiplegenomes.RAST.CDS.3089 or Lelliottia_amnigena_S13_bc13__testmultiplegenomes.RAST.CDS.3090.

pyruvate fermentation to ethanol II
- H+ + Pyruvate => CO2 + Acetaldehyde in the cytosol. pyruvate carboxy lyase acetaldehyde forming (EC 4.1.1.1), encoded by Lelliottia_amnigena_S13_bc13__testmultiplegenomes.RAST.CDS.182 or Lelliottia_amnigena_S13_bc13__testmultiplegenomes.RAST.CDS.181.

Taurine and hypotaurine metabolism
- Phosphate + Acetyl-CoA <=> CoA + Acetyl phosphate in the cytosol. acetyl CoA phosphate acetyltransferase (EC 2.3.1.8), encoded by Lelliottia_amnigena_S13_bc13__testmultiplegenomes.RAST.CDS.247 or Lelliottia_amnigena_S13_bc13__testmultiplegenomes.RAST.CDS.248.
- ATP + Acetate <=> ADP + Acetyl phosphate in the cytosol. ATP acetate phosphotransferase (EC 2.7.2.1, 2.7.2.15), encoded by Lelliottia_amnigena_S13_bc13__testmultiplegenomes.RAST.CDS.249 or Lelliottia_amnigena_S13_bc13__testmultiplegenomes.RAST.CDS.4597.

superoxide radicals degradation
- O2 + Hydrogen peroxide => 2 H+ + 2 Superoxide anion in the cytosol. superoxide superoxide oxidoreductase (EC 1.15.1.1), encoded by Lelliottia_amnigena_S13_bc13__testmultiplegenomes.RAST.CDS.3974 or Lelliottia_amnigena_S13_bc13__testmultiplegenomes.RAST.CDS.1808 or Lelliottia_amnigena_S13_bc13__testmultiplegenomes.RAST.CDS.1822.

glucose and glucose-1-phosphate degradation
- H2O + D-Glucose 1-phosphate => Phosphate + D-Glucose in the cytosol. D Glucose 1 phosphate phosphohydrolase (EC 3.1.3.10), encoded by (Lelliottia_amnigena_S13_bc13__testmultiplegenomes.RAST.CDS.2181 or Lelliottia_amnigena_S13_bc13__testmultiplegenomes.RAST.CDS.2182) or Lelliottia_amnigena_S13_bc13__testmultiplegenomes.RAST.CDS.3937.

D-Alanine metabolism
- L-Alanine <=> D-Alanine in the cytosol. alanine racemase (EC 5.1.1.1), encoded by Lelliottia_amnigena_S13_bc13__testmultiplegenomes.RAST.CDS.3556 or Lelliottia_amnigena_S13_bc13__testmultiplegenomes.RAST.CDS.875.
- ATP + 2 D-Alanine => H+ + ADP + Phosphate + D-Alanyl-D-alanine in the cytosol. D alanine D alanine ligase ADP forming (EC 6.3.2.4), encoded by Lelliottia_amnigena_S13_bc13__testmultiplegenomes.RAST.CDS.2931 or Lelliottia_amnigena_S13_bc13__testmultiplegenomes.RAST.CDS.3119.

Carbon fixation pathways in prokaryotes
- H+ + FAD + Succinate => Fumarate + FADH2 in the cytosol. Succinate acceptor oxidoreductase (EC 1.3.99.1), encoded by Lelliottia_amnigena_S13_bc13__testmultiplegenomes.RAST.CDS.2530 or Lelliottia_amnigena_S13_bc13__testmultiplegenomes.RAST.CDS.2531 or Lelliottia_amnigena_S13_bc13__testmultiplegenomes.RAST.CDS.3463 or Lelliottia_amnigena_S13_bc13__testmultiplegenomes.RAST.CDS.3464.
- NADPH + Propenoyl-CoA <=> NADP+ + Propanoyl-CoA in the cytosol. propanoyl CoA NADP plus 2 oxidoreductase (EC 1.3.1.-, 1.3.1.84), encoded by Lelliottia_amnigena_S13_bc13__testmultiplegenomes.RAST.CDS.4427.

beta-Alanine metabolism
- H+ + L-Aspartate => CO2 + Beta-Alanine in the cytosol. L aspartate 1 carboxy lyase beta alanine forming (EC 4.1.1.11, 4.1.1.15), encoded by Lelliottia_amnigena_S13_bc13__testmultiplegenomes.RAST.CDS.3073.
- ATP + Beta-Alanine + pant_R => 2 H+ + Diphosphate + AMP + pnto_R in the cytosol. Pantoate beta alanine ligase AMP forming (EC 6.3.2.1), encoded by Lelliottia_amnigena_S13_bc13__testmultiplegenomes.RAST.CDS.3072.

pentose phosphate pathway (oxidative branch) I
- NADP+ + D-Glucose 6-phosphate => H+ + NADPH + 6-phospho-D-glucono-1,5-lactone in the cytosol. D glucose 6 phosphate NADP plus 1 oxidoreductase (EC 1.1.1.363, 1.1.1.49), encoded by Lelliottia_amnigena_S13_bc13__testmultiplegenomes.RAST.CDS.802.

trehalose biosynthesis I
- UDPglucose + D-Glucose 6-phosphate <=> UDP + Alpha,alpha'-Trehalose 6-phosphate in the cytosol. UDP glucose D glucose 6 phosphate 1 alpha D glucosyltransferase (EC 2.4.1.15), encoded by Lelliottia_amnigena_S13_bc13__testmultiplegenomes.RAST.CDS.739.

glycerol degradation V
- Phosphoenolpyruvate + Dihydroxyacetone <=> Pyruvate + Dihydroxyacetone phosphate in the cytosol. Phosphoenolpyruvate glycerone phosphotransferase (EC 2.7.1.121), encoded by Lelliottia_amnigena_S13_bc13__testmultiplegenomes.RAST.CDS.162.

Inositol phosphate metabolism
- H2O + 1D-myo-Inositol 1-phosphate => Phosphate + Myo-Inositol in the cytosol. 1D myo Inositol 1 phosphate phosphohydrolase (EC 3.1.3.25), encoded by Lelliottia_amnigena_S13_bc13__testmultiplegenomes.RAST.CDS.60.
- H2O + 1D-myo-Inositol 4-phosphate => Phosphate + Myo-Inositol in the cytosol. 1D myo Inositol 4 phosphate phosphohydrolase (EC 3.1.3.25), encoded by Lelliottia_amnigena_S13_bc13__testmultiplegenomes.RAST.CDS.60.

Tyrosine metabolism
- H+ + Fumarate + Acetoacetate <=> H2O + 4 Fumarylacetoacetate in the cytosol. 4 fumarylacetoacetate fumarylhydrolase (EC 3.7.1.2), encoded by Lelliottia_amnigena_S13_bc13__testmultiplegenomes.RAST.CDS.4800.

Biosynthesis of siderophore group nonribosomal peptides
- H2O + Isochorismate => Pyruvate + 2,3-Dihydro-2,3-dihydroxybenzoate in the cytosol. Isochorismate pyruvate hydrolase (EC 3.3.2.1), encoded by Lelliottia_amnigena_S13_bc13__testmultiplegenomes.RAST.CDS.2650 or Lelliottia_amnigena_S13_bc13__testmultiplegenomes.RAST.CDS.2650 or Lelliottia_amnigena_S13_bc13__testmultiplegenomes.RAST.CDS.1911.
- NAD+ + 2,3-Dihydro-2,3-dihydroxybenzoate => H+ + NADH + 2,3-Dihydroxybenzoate in the cytosol. 2 3 dihydro 2 3 dihydroxybenzoate NAD plus oxidoreductase (EC 1.3.1.28), encoded by Lelliottia_amnigena_S13_bc13__testmultiplegenomes.RAST.CDS.2649.

superpathway of (Kdo)2-lipid A biosynthesis
- D-Arabinose 5-phosphate <=> D-Ribulose 5-phosphate in the cytosol. D arabinose 5 phosphate aldose ketose isomerase (EC 5.3.1.13), encoded by Lelliottia_amnigena_S13_bc13__testmultiplegenomes.RAST.CDS.4501 or Lelliottia_amnigena_S13_bc13__testmultiplegenomes.RAST.CDS.5032 or Lelliottia_amnigena_S13_bc13__testmultiplegenomes.RAST.CDS.4502.

sedoheptulose bisphosphate bypass
- ATP + Sedoheptulose 7-phosphate => H+ + ADP + Sedoheptulose 1,7-bisphosphate in the cytosol. ATP Sedoheptulose 7 phosphate 1 phosphotransferase (EC 2.7.1.11), encoded by Lelliottia_amnigena_S13_bc13__testmultiplegenomes.RAST.CDS.3987.

L-lysine biosynthesis I
- Pyruvate + L-Aspartate 4-semialdehyde => 2 H2O + H+ + 2,3-Dihydrodipicolinate in the cytosol. L Aspartate 4 semialdehyde hydro lyase adding pyruvate and cyclizing (EC 4.2.1.52), encoded by Lelliottia_amnigena_S13_bc13__testmultiplegenomes.RAST.CDS.123.

2-deoxy-D-glucose 6-phosphate degradation
- H2O + 2 Deoxy D glucose 6 phosphate C6H11O8P => H+ + Phosphate + 2 Deoxy D glucose C6H12O5 in the cytosol. 2 Deoxy D glucose 6 phosphate phosphohydrolase (EC 3.1.3.68), encoded by Lelliottia_amnigena_S13_bc13__testmultiplegenomes.RAST.CDS.1929.
- NAD+ + 2-Deoxy-D-gluconate <=> H+ + NADH + 3-Dehydro-2-deoxy-D-gluconate in the cytosol. R04049 (EC 1.1.1.125), encoded by Lelliottia_amnigena_S13_bc13__testmultiplegenomes.RAST.CDS.4888 or Lelliottia_amnigena_S13_bc13__testmultiplegenomes.RAST.CDS.1930.

Aminobenzoate degradation
- H2O + 4-nitrophenyl phosphate(2-) => Phosphate + 4-Nitrophenol in the cytosol. 4 Nitrophenyl phosphate phosphohydrolase (EC 3.1.3.1, 3.1.3.2, 3.1.3.41), encoded by Lelliottia_amnigena_S13_bc13__testmultiplegenomes.RAST.CDS.2926.
- H2O + bzam => Ammonium + Benzoate in the cytosol. Acylamide aminohydrolase (EC 3.5.1.4), encoded by Lelliottia_amnigena_S13_bc13__testmultiplegenomes.RAST.CDS.2981 or Lelliottia_amnigena_S13_bc13__testmultiplegenomes.RAST.CDS.2606.

Tryptophan metabolism
- H2O + ind3acam => Ammonium + Indole 3 acetate in the cytosol. Indole 3 acetamide amidohydrolase (EC 3.5.1.4), encoded by Lelliottia_amnigena_S13_bc13__testmultiplegenomes.RAST.CDS.2981 or Lelliottia_amnigena_S13_bc13__testmultiplegenomes.RAST.CDS.2606.
- 2 Amino 3 carboxymuconate semialdehyde => H2O + Quinolinate in the cytosol. R04293, encoded by unknown gene.

Selenocompound metabolism
- ATP + H2O + Selenide => 2 H+ + Phosphate + AMP + Selenophosphate in the cytosol. ATP selenide water phosphotransferase (EC 2.7.9.3), encoded by Lelliottia_amnigena_S13_bc13__testmultiplegenomes.RAST.CDS.1973.

aminopropanol phosphate biosynthesis II
- H+ + L-2-Amino-3-oxobutanoate => CO2 + Aminoacetone in the cytosol. R03758, encoded by Lelliottia_amnigena_S13_bc13__testmultiplegenomes.RAST.CDS.1553.

Cyanoamino acid metabolism
- L-Glutamate + L-3-Cyanoalanine <=> H2O + Gamma-Glutamyl-beta-cyanoalanine in the cytosol. 5 Glutamyl peptide amino acid 5 glutamyltransferase (EC 2.3.2.2), encoded by Lelliottia_amnigena_S13_bc13__testmultiplegenomes.RAST.CDS.2982 or Lelliottia_amnigena_S13_bc13__testmultiplegenomes.RAST.CDS.4232.

Styrene degradation
- H2O + Acrylamide => Ammonium + Acrylic acid in the cytosol. R05551 (EC 3.5.1.4), encoded by Lelliottia_amnigena_S13_bc13__testmultiplegenomes.RAST.CDS.2606 or Lelliottia_amnigena_S13_bc13__testmultiplegenomes.RAST.CDS.2981.

rubber biosynthesis
- Isopentenyl diphosphate + Farnesyl diphosphate => H+ + Diphosphate + Trans,trans,cis-Geranylgeranyl diphosphate in the cytosol. Farnesyl diphosphate Isopentenyl diphosphate farnesyl cistransferase (EC 2.5.1.-), encoded by Lelliottia_amnigena_S13_bc13__testmultiplegenomes.RAST.CDS.3033.

Butirosin and neomycin biosynthesis
- 2 H+ + NADPH + FMN => NADP+ + Reduced FMN in the cytosol. FMNH2 NADP plus oxidoreductase (EC 1.5.1.-, 1.5.1.29, 1.5.1.38), encoded by Lelliottia_amnigena_S13_bc13__testmultiplegenomes.RAST.CDS.2263.

ketogluconate metabolism
- NADP+ + 2-Dehydro-D-gluconate <=> H+ + NADPH + 2,5-diketo-D-gluconate in the cytosol. 2 dehydro D gluconate NADP plus 2 oxidoreductase (EC 1.1.1.274), encoded by Lelliottia_amnigena_S13_bc13__testmultiplegenomes.RAST.CDS.4718.

superpathway of purine nucleotides de novo biosynthesis II
- ATP + Formate + N1-(5-Phospho-D-ribosyl)glycinamide => H+ + ADP + Phosphate + N2-Formyl-N1-(5-phospho-D-ribosyl)glycinamide in the cytosol. glycinamide ribonucleotide transformylase (EC 2.1.2.-), encoded by Lelliottia_amnigena_S13_bc13__testmultiplegenomes.RAST.CDS.804.

formaldehyde oxidation II (glutathione-dependent)
- NADP+ + Hydroxymethylglutathione <=> H+ + NADPH + S-Formylglutathione in the cytosol. S hydroxymethylglutathione NADP plus oxidoreductase (EC 1.1.1.284), encoded by Lelliottia_amnigena_S13_bc13__testmultiplegenomes.RAST.CDS.1502 or Lelliottia_amnigena_S13_bc13__testmultiplegenomes.RAST.CDS.1503.

adenosylcobalamin biosynthesis II (aerobic)
- S-Adenosyl-L-methionine + Uroporphyrinogen III <=> H+ + S-Adenosyl-L-homocysteine + pre1 in the cytosol. S adenosyl L methionine uroporphyrinogen III C methyltransferase (EC 2.1.1.107), encoded by Lelliottia_amnigena_S13_bc13__testmultiplegenomes.RAST.CDS.4301.
- S-Adenosyl-L-methionine + pre1 <=> S-Adenosyl-L-homocysteine + Dihydrosirohydrochlorin in the cytosol. S adenosyl L methionine precorrin 1 C methyltransferase (EC 2.1.1.107), encoded by Lelliottia_amnigena_S13_bc13__testmultiplegenomes.RAST.CDS.4301.

ophiobolin F biosynthesis
- Isopentenyl diphosphate + Geranylgeranyl diphosphate => H+ + Diphosphate + All trans Pentaprenyl diphosphate in the cytosol. geranylgeranyl diphosphate isopentenyl diphosphate transtransferase (EC 2.5.1.81), encoded by Lelliottia_amnigena_S13_bc13__testmultiplegenomes.RAST.CDS.4516.

glycerol degradation I
- Glycerol [cytosol] <=> Glycerol [extracellular space]. RXN0 1683cemaizeexpGLYCEROL, encoded by Lelliottia_amnigena_S13_bc13__testmultiplegenomes.RAST.CDS.3999.

long-chain fatty acid activation
- ATP + CoA + Tetradecanoate (n-C14:0) => H+ + Diphosphate + AMP + Tetradecanoyl-CoA (n-C14:0CoA) in the cytosol. acyl coenzyme A ligase (EC 6.2.1.3), encoded by Lelliottia_amnigena_S13_bc13__testmultiplegenomes.RAST.CDS.1751 or Lelliottia_amnigena_S13_bc13__testmultiplegenomes.RAST.CDS.860.
- ATP + CoA + Octadecanoate (n-C18:0) => H+ + Diphosphate + AMP + Stearoyl-CoA (n-C18:0CoA) in the cytosol. acyl coenzyme A ligase (EC 6.2.1.3), encoded by Lelliottia_amnigena_S13_bc13__testmultiplegenomes.RAST.CDS.1751 or Lelliottia_amnigena_S13_bc13__testmultiplegenomes.RAST.CDS.860.

S-adenosyl-L-methionine cycle I
- S-Ribosyl-L-homocysteine => 4,5-dihydroxy-2,3-pentanedione + L-Homocysteine in the cytosol. S ribosylhomocysteine lyase (EC 4.4.1.21), encoded by Lelliottia_amnigena_S13_bc13__testmultiplegenomes.RAST.CDS.5047.

Lipoic acid metabolism
- ATP + Lipoate => Diphosphate + Lipoyl-AMP(1-) in the cytosol. ATP lipoate adenylyltransferase (EC 2.7.7.63), encoded by Lelliottia_amnigena_S13_bc13__testmultiplegenomes.RAST.CDS.3226.
- ATP + Lipoate => Diphosphate + Lipoyl-AMP(1-) in the cytosol. ATP lipoate adenylyltransferase (EC 2.7.7.63), encoded by Lelliottia_amnigena_S13_bc13__testmultiplegenomes.RAST.CDS.3226.

9-decynoate biosynthesis
- ATP + ACP + Decanoate (n-C10:0) => H+ + Diphosphate + AMP + Decanoyl-ACP (n-C10:0ACP) in the cytosol. acyl acyl carrier protein synthetase n C10 0 (EC 6.2.1.20), encoded by Lelliottia_amnigena_S13_bc13__testmultiplegenomes.RAST.CDS.4912 or Lelliottia_amnigena_S13_bc13__testmultiplegenomes.RAST.CDS.2080 or Lelliottia_amnigena_S13_bc13__testmultiplegenomes.RAST.CDS.4912.

muropeptide degradation
- L-alanine-D-glutamate <=> L-alanine-L-glutamate in the cytosol. RXN0 5228c (EC 5.1.1.-, 5.1.1.20), encoded by Lelliottia_amnigena_S13_bc13__testmultiplegenomes.RAST.CDS.1133.

ATP biosynthesis
- ADP [cytosol] + Phosphate [cytosol] + 4 H+ [extracellular space] <=> ATP [cytosol] + H2O [cytosol] + 3 H+ [cytosol]. F1 ATPase (EC 3.6.3.14, 7.1.2.2), encoded by Lelliottia_amnigena_S13_bc13__testmultiplegenomes.RAST.CDS.3885 or Lelliottia_amnigena_S13_bc13__testmultiplegenomes.RAST.CDS.3886 or ((Lelliottia_amnigena_S13_bc13__testmultiplegenomes.RAST.CDS.3883 or Lelliottia_amnigena_S13_bc13__testmultiplegenomes.RAST.CDS.3884) and Lelliottia_amnigena_S13_bc13__testmultiplegenomes.RAST.CDS.3880 and Lelliottia_amnigena_S13_bc13__testmultiplegenomes.RAST.CDS.3888 and Lelliottia_amnigena_S13_bc13__testmultiplegenomes.RAST.CDS.3881 and Lelliottia_amnigena_S13_bc13__testmultiplegenomes.RAST.CDS.3882 and Lelliottia_amnigena_S13_bc13__testmultiplegenomes.RAST.CDS.3879) or Lelliottia_amnigena_S13_bc13__testmultiplegenomes.RAST.CDS.3887.

superpathway of histidine, purine, and pyrimidine biosynthesis
- dhor_S + Ubiquinone-8 => Orotate + Ubiquinol-8 in the cytosol. S dihydroorotate quinone oxidoreductase (EC 1.3.3.1, 1.3.5.2), encoded by Lelliottia_amnigena_S13_bc13__testmultiplegenomes.RAST.CDS.2261 or Lelliottia_amnigena_S13_bc13__testmultiplegenomes.RAST.CDS.2260.

sporopollenin precursors biosynthesis
- H2O + Dodecanoyl-CoA (n-C12:0CoA) => H+ + CoA + Dodecanoate (n-C12:0) in the cytosol. lauroyl CoA hydrolase (EC 3.1.2.2), encoded by Lelliottia_amnigena_S13_bc13__testmultiplegenomes.RAST.CDS.2838.

Biosynthesis of unsaturated fatty acids
- H2O + Stearoyl-CoA (n-C18:0CoA) => H+ + CoA + Octadecanoate (n-C18:0) in the cytosol. Stearoyl CoA hydrolase (EC 3.1.2.2), encoded by Lelliottia_amnigena_S13_bc13__testmultiplegenomes.RAST.CDS.2838.

mixed acid fermentation
- H+ + Formate => CO2 + Hydrogen in the cytosol. FHLMULTI RXNc, encoded by Lelliottia_amnigena_S13_bc13__testmultiplegenomes.RAST.CDS.5015 or Lelliottia_amnigena_S13_bc13__testmultiplegenomes.RAST.CDS.5016 or Lelliottia_amnigena_S13_bc13__testmultiplegenomes.RAST.CDS.5018 or Lelliottia_amnigena_S13_bc13__testmultiplegenomes.RAST.CDS.5017 or Lelliottia_amnigena_S13_bc13__testmultiplegenomes.RAST.CDS.5019 or Lelliottia_amnigena_S13_bc13__testmultiplegenomes.RAST.CDS.5014.

glycerol-3-phosphate to cytochrome bo oxidase electron transfer
- Glycerol 3-phosphate + Ubiquinone-8 => Dihydroxyacetone phosphate + Ubiquinol-8 in the cytosol. sn glycerol 3 phosphate ubiquinone 8 oxidoreductase (EC 1.1.5.3, 1.1.99.5), encoded by Lelliottia_amnigena_S13_bc13__testmultiplegenomes.RAST.CDS.4249 or Lelliottia_amnigena_S13_bc13__testmultiplegenomes.RAST.CDS.289 or (Lelliottia_amnigena_S13_bc13__testmultiplegenomes.RAST.CDS.290 and Lelliottia_amnigena_S13_bc13__testmultiplegenomes.RAST.CDS.291).
- Glycerol 3-phosphate + 2-Demethylmenaquinone 8 => Dihydroxyacetone phosphate + 2-Demethylmenaquinol 8 in the cytosol. anaerobic glycerol 3 phosphate dehydrogenase (EC 1.1.5.3, 1.1.99.5), encoded by Lelliottia_amnigena_S13_bc13__testmultiplegenomes.RAST.CDS.4249 or (Lelliottia_amnigena_S13_bc13__testmultiplegenomes.RAST.CDS.290 and Lelliottia_amnigena_S13_bc13__testmultiplegenomes.RAST.CDS.291).

L-methionine salvage from L-homocysteine
- L-Homocysteine + S-Methyl-L-methionine <=> H+ + 2 L-Methionine in the cytosol. S methylmethionine homocysteine transmethylase (EC 2.1.1.10), encoded by Lelliottia_amnigena_S13_bc13__testmultiplegenomes.RAST.CDS.2953 or Lelliottia_amnigena_S13_bc13__testmultiplegenomes.RAST.CDS.2954.

Lipid A-core biosynthesis (E. coli K-12)
- 3 H+ + ADP-L-glycero-D-manno-heptose + KDO(2)-lipid (A) <=> ADP + Heptosyl-kdo2-lipidA in the cytosol. RXN0 5118c (EC 2.4.-.-), encoded by Lelliottia_amnigena_S13_bc13__testmultiplegenomes.RAST.CDS.3716.
- ADP-L-glycero-D-manno-heptose + Heptosyl-kdo2-lipidA <=> ADP + Heptosyl-heptosyl-kdo2-lipidA in the cytosol. RXN0 5061c (EC 2.-.-.-), encoded by Lelliottia_amnigena_S13_bc13__testmultiplegenomes.RAST.CDS.3715 or Lelliottia_amnigena_S13_bc13__testmultiplegenomes.RAST.CDS.3714.

superpathway of methylglyoxal degradation
- D-Lactate + Ubiquinone-8 => Pyruvate + Ubiquinol-8 in the cytosol. DLACTDEHYDROGFAD RXNcmetaexpCPD 9956 (EC 1.1.-.-, 1.1.2.4, 1.1.5.-), encoded by Lelliottia_amnigena_S13_bc13__testmultiplegenomes.RAST.CDS.1547 or Lelliottia_amnigena_S13_bc13__testmultiplegenomes.RAST.CDS.373.

TCA cycle VII (acetate-producers)
- L-Malate + Ubiquinone-8 => Oxaloacetate + Ubiquinol-8 in the cytosol. FAD dependent malate dehydrogenase (EC 1.1.5.4, 1.1.99.16), encoded by Lelliottia_amnigena_S13_bc13__testmultiplegenomes.RAST.CDS.313.

aerobic respiration I (cytochrome c)
- H+ + NADH + Ubiquinone-8 => NAD+ + Ubiquinol-8 in the cytosol. dihydronicotinamide adenine dinucleotide coenzyme Q reductase (EC 1.6.5.2, 1.6.5.3, 1.6.5.9), encoded by (Lelliottia_amnigena_S13_bc13__testmultiplegenomes.RAST.CDS.1301 or Lelliottia_amnigena_S13_bc13__testmultiplegenomes.RAST.CDS.2060) or Lelliottia_amnigena_S13_bc13__testmultiplegenomes.RAST.CDS.3558 or Lelliottia_amnigena_S13_bc13__testmultiplegenomes.RAST.CDS.1228.
- Succinate + Ubiquinone-8 => Fumarate + Ubiquinol-8 in the cytosol. fumarate reductase complex ie FRD involved in anaerobic respiration repressed in aerobic respiration (EC 1.3.5.1, 1.3.99.1), encoded by Lelliottia_amnigena_S13_bc13__testmultiplegenomes.RAST.CDS.3461 or (Lelliottia_amnigena_S13_bc13__testmultiplegenomes.RAST.CDS.2531 and Lelliottia_amnigena_S13_bc13__testmultiplegenomes.RAST.CDS.2530 and Lelliottia_amnigena_S13_bc13__testmultiplegenomes.RAST.CDS.3464 and Lelliottia_amnigena_S13_bc13__testmultiplegenomes.RAST.CDS.3463) or Lelliottia_amnigena_S13_bc13__testmultiplegenomes.RAST.CDS.2528 or Lelliottia_amnigena_S13_bc13__testmultiplegenomes.RAST.CDS.2529 or Lelliottia_amnigena_S13_bc13__testmultiplegenomes.RAST.CDS.3462.

pyruvate to cytochrome bo oxidase electron transfer
- H2O + Pyruvate + Ubiquinone-8 => CO2 + Acetate + Ubiquinol-8 in the cytosol. pyruvic cytochrome b1 dehydrogenase (EC 1.2.2.2, 1.2.5.1), encoded by Lelliottia_amnigena_S13_bc13__testmultiplegenomes.RAST.CDS.2350 or Lelliottia_amnigena_S13_bc13__testmultiplegenomes.RAST.CDS.2351.

spermine and spermidine degradation I
- Acetyl-CoA + Spermidine => H+ + CoA + N1-Acetylspermidine in the cytosol. SPERMACTRAN RXNc (EC 2.3.1.57), encoded by Lelliottia_amnigena_S13_bc13__testmultiplegenomes.RAST.CDS.1565.

superpathway of phospholipid biosynthesis I (bacteria)
- Glycerol 3-phosphate + Stearoyl-CoA (n-C18:0CoA) => CoA + 1-octadecanoyl-sn-glycerol 3-phosphate in the cytosol. acyl CoA sn glycerol 3 phosphate 1 O acyltransferase (EC 2.3.1.15), encoded by Lelliottia_amnigena_S13_bc13__testmultiplegenomes.RAST.CDS.3568 or Lelliottia_amnigena_S13_bc13__testmultiplegenomes.RAST.CDS.3569.

heterolactic fermentation
- NAD+ + 6-Phospho-D-gluconate => CO2 + NADH + D-Ribulose 5-phosphate in the cytosol. RXN 3341c (EC 1.1.1.343, 1.1.1.44), encoded by Lelliottia_amnigena_S13_bc13__testmultiplegenomes.RAST.CDS.505.

thiamine diphosphate biosynthesis I (E. coli)
- 2 H+ + 2-Methyl-4-amino-5-hydroxymethylpyrimidine diphosphate + 2-[(2R,5Z)-2-Carboxy-4-methylthiazol-5(2H)-ylidene]ethyl phosphate => Diphosphate + CO2 + Thiamin monophosphate in the cytosol. thiamin phosphate synthase (EC 2.5.1.3), encoded by Lelliottia_amnigena_S13_bc13__testmultiplegenomes.RAST.CDS.3608.

lipoate biosynthesis and incorporation III (Bacillus)
- Octanoyl-ACP (n-C8:0ACP) + Gcv-H <=> H+ + ACP + N(6)-octanoyl-L-lysine residue in the cytosol. octanoyl GcvH transferase (EC 2.3.1.181), encoded by Lelliottia_amnigena_S13_bc13__testmultiplegenomes.RAST.CDS.2600.

L-lysine degradation VII
- Hydrogen peroxide + 6-Amino-2-oxohexanoate => H2O + CO2 + 5-Aminopentanoate in the cytosol. RXN 8243c, encoded by unknown gene.

thiazole biosynthesis II (aerobic bacteria)
- Diphosphate + Adenylated-ThiS-Proteins => ATP + C-terminal Gly-Gly residue in the cytosol. ATP ThiS adenylyltransferase (EC 2.7.7.73, 2.7.7.M15), encoded by Lelliottia_amnigena_S13_bc13__testmultiplegenomes.RAST.CDS.3609.
- 2 H2O + H+ + 2-[(2R,5Z)-2-Carboxy-4-methylthiazol-5(2H)-ylidene]ethyl phosphate + C-terminal Gly-Gly residue => 1-deoxy-D-xylulose 5-phosphate + imogly + C-terminal Gly-NH-CH(2)-C(O)SH residue in the cytosol. thiazole synthase (EC 2.8.1.10), encoded by Lelliottia_amnigena_S13_bc13__testmultiplegenomes.RAST.CDS.3611.

guanylyl molybdenum cofactor biosynthesis
- GTP + Mo-molybdopterin <=> Diphosphate + MGD in the cytosol. MobA (EC 2.7.7.77), encoded by Lelliottia_amnigena_S13_bc13__testmultiplegenomes.RAST.CDS.3909.

glycogen degradation I
- Phosphate + Maltotetraose => D-Glucose 1-phosphate + Maltotriose in the cytosol. maltodextrin phosphorylase (EC 2.4.1.1), encoded by Lelliottia_amnigena_S13_bc13__testmultiplegenomes.RAST.CDS.4248 or (Lelliottia_amnigena_S13_bc13__testmultiplegenomes.RAST.CDS.4256 or Lelliottia_amnigena_S13_bc13__testmultiplegenomes.RAST.CDS.4257).

superpathway of fucose and rhamnose degradation
- alpha-L-Rhamnose <=> beta-L-Rhamnose in the cytosol. RXN0 5306c (EC 5.1.3.-, 5.1.3.32), encoded by Lelliottia_amnigena_S13_bc13__testmultiplegenomes.RAST.CDS.3959.

Phosphonate and phosphinate metabolism
- ATP + (methyl)phosphonate => Adenine + RPnTP in the cytosol. RXN0 6732c (EC 2.7.8.37), encoded by Lelliottia_amnigena_S13_bc13__testmultiplegenomes.RAST.CDS.3508 or Lelliottia_amnigena_S13_bc13__testmultiplegenomes.RAST.CDS.3509 or Lelliottia_amnigena_S13_bc13__testmultiplegenomes.RAST.CDS.3512 or Lelliottia_amnigena_S13_bc13__testmultiplegenomes.RAST.CDS.3507.
- H2O + RPnTP => 2 H+ + Diphosphate + 1-O-(methylphosphinato)-5-O-phosphonato-alpha-D-ribofuranose in the cytosol. RXN0 6733c (EC 3.6.1.63), encoded by Lelliottia_amnigena_S13_bc13__testmultiplegenomes.RAST.CDS.3513.

biotin biosynthesis II
- L-Lysine + 8-Amino-7-oxononanoate <=> 7,8-Diaminononanoate + L 2 Aminoadipate 6 semialdehyde in the cytosol. L lysine 8 amino 7 oxononanoate aminotransferase (EC 2.6.1.105), encoded by Lelliottia_amnigena_S13_bc13__testmultiplegenomes.RAST.CDS.2482.

bis(guanylyl molybdenum cofactor) biosynthesis
- H+ + M02488 + Mo-molybdopterin <=> H2O + bis(molybdenum cofactor) in the cytosol. R_rxn41683, encoded by Lelliottia_amnigena_S13_bc13__testmultiplegenomes.RAST.CDS.3909.
- 2 GTP + bis(molybdenum cofactor) <=> 2 Diphosphate + bis(guanylyl molybdopterin) cofactor in the cytosol. R_rxn44539 (EC 2.7.7.77), encoded by Lelliottia_amnigena_S13_bc13__testmultiplegenomes.RAST.CDS.3909.

thiazole biosynthesis I (facultative anaerobic bacteria)
- NADPH + S-Adenosyl-L-methionine + L-Tyrosine <=> NADP+ + L-Methionine + 5'-Deoxyadenosine + imogly + P-Cresol in the cytosol. R_rxn42709 (EC 4.1.99.19), encoded by Lelliottia_amnigena_S13_bc13__testmultiplegenomes.RAST.CDS.3612.

arsenic detoxification (yeast)
- H+ [extracellular space] + Arsenite [cytosol] <=> H+ [cytosol] + Arsenite [extracellular space]. arsenite proton antiport, encoded by Lelliottia_amnigena_S13_bc13__testmultiplegenomes.RAST.CDS.1903.

methylerythritol phosphate pathway I
- H2O + 1-hydroxy-2-methyl-2-(E)-butenyl 4-diphosphate + Oxidized-flavodoxins <=> 2 H+ + 2-C-methyl-D-erythritol 2,4-cyclodiphosphate + Reduced-flavodoxins in the cytosol. R_rxn43581 (EC 1.17.7.3), encoded by Lelliottia_amnigena_S13_bc13__testmultiplegenomes.RAST.CDS.86.

methanogenesis from H2 and CO2
- H2O + 2 Oxidized ferredoxin + Formyl-methanofurans <=> H+ + CO2 + 2 Reduced ferredoxin + Methanofurans in the cytosol. R_rxn46184 (EC 1.2.7.12), encoded by Lelliottia_amnigena_S13_bc13__testmultiplegenomes.RAST.CDS.3869.

prenylated FMNH2 biosynthesis
- Reduced FMN + DMAP <=> Phosphate + 3,3,4,5-tetramethyl-7-[(2S,3S,4R)-2,3,4-trihydroxy-5-(phosphonatooxy)pentyl]-2,3-dihydro-1H,7H-naphtho[1,8-fg]pteridine-9,11(8H,10H)-dione in the cytosol. R_rxn46694 (EC 2.5.1.129), encoded by Lelliottia_amnigena_S13_bc13__testmultiplegenomes.RAST.CDS.226.